Pathway: Flavonoid biosynthesis - Brachypodium distachyon (stiff brome)
KEGG pathway bdi00941
Organism: Brachypodium distachyon (stiff brome) (Eukaryotes > Plants > Monocots > Grass family)
Genes are placed on KEGG's reference pathway by orthology. The organism may not use every step.
Class: Metabolism > Biosynthesis of other secondary metabolites

[Flavonoid biosynthesis, naringenin => pelargonidin (module M00138, partly present)]
1) Naringenin => Dihydrokaempferol. Naringenin + 2-Oxoglutarate + Oxygen <=> Dihydrokaempferol + Succinate + CO2 (R02444, EC 1.14.11.9). Catalysed by naringenin 3-dioxygenase: 100823527.
2) Dihydrokaempferol => cis-3,4-Leucopelargonidin. cis-3,4-Leucopelargonidin + NADP+ <=> Dihydrokaempferol + NADPH + H+ (R03123, EC 1.1.1.219). Catalysed by bifunctional dihydroflavonol 4-reductase/flavanone 4-reductase: 100845692.
3) cis-3,4-Leucopelargonidin => Pelargonidin. Reaction R04276. No gene is listed for this step.

[Flavanone biosynthesis, p-coumaroyl-CoA => liquiritigenin (module M00940, partly present)]
1) p-Coumaroyl-CoA => Isoliquiritigenin. p-Coumaroyl-CoA + 3 Malonyl-CoA + NADPH + H+ <=> Isoliquiritigenin + 4 CoA + 3 CO2 + NADP+ + H2O (R06568, EC 2.3.1.170). Catalysed by chalcone synthase: 100829639.
2) Isoliquiritigenin <=> Liquiritigenin (R06556, EC 5.5.1.6). Catalysed by chalcone isomerase: 100839250, 100840048.

[Further reactions]
* Naringenin => Eriodictyol. Naringenin + [Reduced NADPH---hemoprotein reductase] + Oxygen <=> Eriodictyol + [Oxidized NADPH---hemoprotein reductase] + H2O (R02442, EC 1.14.14.81, 1.14.14.82). Catalysed by flavonoid 3'-monooxygenase: 100832738, 100840140, 100844617, 104583406; flavonoid 3',5'-hydroxylase: 100832240, 100842616.
* Luteolin => Tricetin. Luteolin + [Reduced NADPH---hemoprotein reductase] + Oxygen <=> Tricetin + [Oxidized NADPH---hemoprotein reductase] + H2O (R10260, EC 1.14.14.81). Catalysed by flavonoid 3',5'-hydroxylase: 100832240, 100842616.
* Eriodictyol => Taxifolin. Eriodictyol + 2-Oxoglutarate + Oxygen <=> Taxifolin + Succinate + CO2 (R03640, EC 1.14.11.9). Catalysed by naringenin 3-dioxygenase: 100823527.
* Taxifolin => Quercetin. Taxifolin + 2-Oxoglutarate + Oxygen <=> Quercetin + Succinate + CO2 + H2O (R02160, EC 1.14.20.6). Catalysed by flavonol synthase: 100831956.
* Quercetin => Myricetin. Quercetin + [Reduced NADPH---hemoprotein reductase] + Oxygen <=> Myricetin + [Oxidized NADPH---hemoprotein reductase] + H2O (R10258, EC 1.14.14.81). Catalysed by flavonoid 3',5'-hydroxylase: 100832240, 100842616.
* Taxifolin => Leucocyanidin. Leucocyanidin + NADP+ <=> Taxifolin + NADPH + H+ (R03636, EC 1.1.1.219). Catalysed by bifunctional dihydroflavonol 4-reductase/flavanone 4-reductase: 100845692.
* Cyanidin => (-)-Epicatechin. (-)-Epicatechin + 2 NADP+ <=> Cyanidin + 2 NADPH + H+ (R06542, EC 1.3.1.77). Catalysed by anthocyanidin reductase: 100834459, 100834762, 100835070.
* Taxifolin => Dihydromyricetin. Taxifolin + [Reduced NADPH---hemoprotein reductase] + Oxygen <=> Dihydromyricetin + [Oxidized NADPH---hemoprotein reductase] + H2O (R03639, EC 1.14.14.81). Catalysed by flavonoid 3',5'-hydroxylase: 100832240, 100842616.
* Dihydromyricetin => Leucodelphinidin. Leucodelphinidin + NADP+ <=> Dihydromyricetin + NADPH + H+ (R05038, EC 1.1.1.219). Catalysed by bifunctional dihydroflavonol 4-reductase/flavanone 4-reductase: 100845692.
* Delphinidin => (-)-Epigallocatechin. (-)-Epigallocatechin + 2 NADP+ <=> Delphinidin + 2 NADPH + H+ (R06543, EC 1.3.1.77). Catalysed by anthocyanidin reductase: 100834459, 100834762, 100835070.
* Leucodelphinidin => (+)-Gallocatechin. Leucodelphinidin + NADPH + H+ <=> (+)-Gallocatechin + NADP+ + H2O (R06533, EC 1.17.1.3). Catalysed by leucoanthocyanidin reductase: 100839668.
* Dihydromyricetin => Myricetin. Dihydromyricetin + 2-Oxoglutarate + Oxygen <=> Myricetin + Succinate + CO2 + H2O (R06539, EC 1.14.20.6). Catalysed by flavonol synthase: 100831956.
* Leucocyanidin => (+)-Catechin. Leucocyanidin + NADPH + H+ <=> (+)-Catechin + NADP+ + H2O (R06532, EC 1.17.1.3). Catalysed by leucoanthocyanidin reductase: 100839668.
* Eriodictyol => Luteoforol. Luteoforol + NADP+ <=> Eriodictyol + NADPH + H+ (R04901, EC 1.1.1.234). Catalysed by bifunctional dihydroflavonol 4-reductase/flavanone 4-reductase: 100845692.
* Eriodictyol => Pentahydroxyflavanone. Eriodictyol + [Reduced NADPH---hemoprotein reductase] + Oxygen <=> Pentahydroxyflavanone + [Oxidized NADPH---hemoprotein reductase] + H2O (R04902, EC 1.14.14.81). Catalysed by flavonoid 3',5'-hydroxylase: 100832240, 100842616.
* Pentahydroxyflavanone => Dihydromyricetin. Pentahydroxyflavanone + 2-Oxoglutarate + Oxygen <=> Dihydromyricetin + Succinate + CO2 (R05039, EC 1.14.11.9). Catalysed by naringenin 3-dioxygenase: 100823527.
* Eriodictyol => Luteolin. Eriodictyol + [Reduced NADPH---hemoprotein reductase] + Oxygen <=> Luteolin + [Oxidized NADPH---hemoprotein reductase] + 2 H2O (R12279, EC 1.14.19.76). Catalysed by flavone synthase II: 100841298.
* Apigenin => Luteolin. Apigenin + [Reduced NADPH---hemoprotein reductase] + Oxygen <=> Luteolin + [Oxidized NADPH---hemoprotein reductase] + H2O (R06537, EC 1.14.14.81, 1.14.14.82). Catalysed by flavonoid 3'-monooxygenase: 100832738, 100840140, 100844617, 104583406; flavonoid 3',5'-hydroxylase: 100832240, 100842616.
* Naringenin => Apiforol. Naringenin + NADPH + H+ <=> Apiforol + NADP+ (R06610, EC 1.1.1.234). Catalysed by bifunctional dihydroflavonol 4-reductase/flavanone 4-reductase: 100845692.
* Naringenin => Apigenin. Naringenin + [Reduced NADPH---hemoprotein reductase] + Oxygen <=> Apigenin + [Oxidized NADPH---hemoprotein reductase] + 2 H2O (R12278, EC 1.14.19.76). Catalysed by flavone synthase II: 100841298.
* Dihydrokaempferol => Taxifolin. Dihydrokaempferol + [Reduced NADPH---hemoprotein reductase] + Oxygen <=> Taxifolin + [Oxidized NADPH---hemoprotein reductase] + H2O (R03124, EC 1.14.14.81, 1.14.14.82). Catalysed by flavonoid 3'-monooxygenase: 100832738, 100840140, 100844617, 104583406; flavonoid 3',5'-hydroxylase: 100832240, 100842616.
* Dihydrokaempferol => Kaempferol. Dihydrokaempferol + 2-Oxoglutarate + Oxygen <=> Kaempferol + Succinate + CO2 + H2O (R03126, EC 1.14.20.6). Catalysed by flavonol synthase: 100831956.
* Kaempferol => Quercetin. Kaempferol + [Reduced NADPH---hemoprotein reductase] + Oxygen <=> Quercetin + [Oxidized NADPH---hemoprotein reductase] + H2O (R06538, EC 1.14.14.81, 1.14.14.82). Catalysed by flavonoid 3'-monooxygenase: 100832738, 100840140, 100844617, 104583406; flavonoid 3',5'-hydroxylase: 100832240, 100842616.
* cis-3,4-Leucopelargonidin => Afzelechin. cis-3,4-Leucopelargonidin + NADPH + H+ <=> Afzelechin + NADP+ + H2O (R06615, EC 1.17.1.3). Catalysed by leucoanthocyanidin reductase: 100839668.
* Pelargonidin => (-)-Epiafzelechin. (-)-Epiafzelechin + 2 NADP+ <=> Pelargonidin + 2 NADPH + H+ (R06541, EC 1.3.1.77). Catalysed by anthocyanidin reductase: 100834459, 100834762, 100835070.
* p-Coumaroyl-CoA => Naringenin chalcone. p-Coumaroyl-CoA + 3 Malonyl-CoA <=> Naringenin chalcone + 4 CoA + 3 CO2 (R01613, EC 2.3.1.74). Catalysed by chalcone synthase: 100829639.
* Naringenin chalcone => Naringenin. Naringenin <=> Naringenin chalcone (R02446, EC 5.5.1.6). Catalysed by chalcone isomerase: 100839250, 100840048.
* p-Coumaroyl-CoA => 4-Coumaroylshikimate. p-Coumaroyl-CoA + Shikimate <=> CoA + 4-Coumaroylshikimate (R02416, EC 2.3.1.133). Catalysed by shikimate O-hydroxycinnamoyltransferase: 100821365, 100822605, 100824165, 100831871, 100835513, 100835822, 100843305, 100845484, 100845790, 112268498.
* 4-Coumaroylshikimate => 5-O-Caffeoylshikimic acid. 4-Coumaroylshikimate + [Reduced NADPH---hemoprotein reductase] + Oxygen <=> 5-O-Caffeoylshikimic acid + [Oxidized NADPH---hemoprotein reductase] + H2O (R06582, EC 1.14.14.96). Catalysed by 5-O-(4-coumaroyl)-D-quinate 3'-monooxygenase: 100835531.
* 5-O-Caffeoylshikimic acid => Caffeoyl-CoA. 5-O-Caffeoylshikimic acid + CoA <=> Caffeoyl-CoA + Shikimate (R07433, EC 2.3.1.133). Catalysed by shikimate O-hydroxycinnamoyltransferase: 100821365, 100822605, 100824165, 100831871, 100835513, 100835822, 100843305, 100845484, 100845790, 112268498.
* Caffeoyl-CoA => Feruloyl-CoA. S-Adenosyl-L-methionine + Caffeoyl-CoA <=> S-Adenosyl-L-homocysteine + Feruloyl-CoA (R01942, EC 2.1.1.104). Catalysed by caffeoyl-CoA O-methyltransferase: 100821481, 100834223, 100834523, 100843210.
* Feruloyl-CoA => Homoeriodictyol chalcone. Feruloyl-CoA + 3 Malonyl-CoA <=> Homoeriodictyol chalcone + 4 CoA + 3 CO2 (R07989, EC 2.3.1.74). Catalysed by chalcone synthase: 100829639.
* Caffeoyl-CoA => Eriodictyol chalcone. Caffeoyl-CoA + 3 Malonyl-CoA <=> Eriodictyol chalcone + 4 CoA + 3 CO2 (R07988, EC 2.3.1.74). Catalysed by chalcone synthase: 100829639.
* p-Coumaroyl-CoA => p-Coumaroyl quinic acid. p-Coumaroyl-CoA + Quinate <=> CoA + p-Coumaroyl quinic acid (R07432, EC 2.3.1.133). Catalysed by shikimate O-hydroxycinnamoyltransferase: 100821365, 100822605, 100824165, 100831871, 100835513, 100835822, 100843305, 100845484, 100845790, 112268498.
* p-Coumaroyl quinic acid => Chlorogenate. p-Coumaroyl quinic acid + [Reduced NADPH---hemoprotein reductase] + Oxygen <=> Chlorogenate + [Oxidized NADPH---hemoprotein reductase] + H2O (R04342, EC 1.14.14.96). Catalysed by 5-O-(4-coumaroyl)-D-quinate 3'-monooxygenase: 100835531.
* Chlorogenate => Caffeoyl-CoA. Caffeoyl-CoA + Quinate <=> CoA + Chlorogenate (R01945, EC 2.3.1.133). Catalysed by shikimate O-hydroxycinnamoyltransferase: 100821365, 100822605, 100824165, 100831871, 100835513, 100835822, 100843305, 100845484, 100845790, 112268498.
* Dihydro-4-coumaroyl-CoA => Phloretin. Dihydro-4-coumaroyl-CoA + 3 Malonyl-CoA <=> Phloretin + 4 CoA + 3 CO2 (R12117, EC 2.3.1.74). Catalysed by chalcone synthase: 100829639.
* Butein <=> Butin (R07995, EC 5.5.1.6). Catalysed by chalcone isomerase: 100839250, 100840048.
* Butin => Fustin. Butin + 2-Oxoglutarate + Oxygen <=> Fustin + Succinate + CO2 (R07997, EC 1.14.11.9). Catalysed by naringenin 3-dioxygenase: 100823527.
* Fustin => Fisetinidol-4beta-ol. Fisetinidol-4beta-ol + NADP+ <=> Fustin + NADPH + H+ (R07999, EC 1.1.1.219). Catalysed by bifunctional dihydroflavonol 4-reductase/flavanone 4-reductase: 100845692.
* Liquiritigenin => Garbanzol. Liquiritigenin + 2-Oxoglutarate + Oxygen <=> Garbanzol + Succinate + CO2 (R07996, EC 1.14.11.9). Catalysed by naringenin 3-dioxygenase: 100823527.
* Garbanzol => 5-Deoxyleucopelargonidin. 5-Deoxyleucopelargonidin + NADP+ <=> Garbanzol + NADPH + H+ (R07998, EC 1.1.1.219). Catalysed by bifunctional dihydroflavonol 4-reductase/flavanone 4-reductase: 100845692.
* Garbanzol => Fustin. Garbanzol + [Reduced NADPH---hemoprotein reductase] + Oxygen <=> Fustin + [Oxidized NADPH---hemoprotein reductase] + H2O (R08032, EC 1.14.14.82). Catalysed by flavonoid 3'-monooxygenase: 100832738, 100840140, 100844617, 104583406.
* Liquiritigenin => Butin. Liquiritigenin + [Reduced NADPH---hemoprotein reductase] + Oxygen <=> Butin + [Oxidized NADPH---hemoprotein reductase] + H2O (R08002, EC 1.14.14.82). Catalysed by flavonoid 3'-monooxygenase: 100832738, 100840140, 100844617, 104583406.
* Cinnamoyl-CoA => Pinocembrin chalcone. Cinnamoyl-CoA + 3 Malonyl-CoA <=> Pinocembrin chalcone + 4 CoA + 3 CO2 (R07987, EC 2.3.1.74). Catalysed by chalcone synthase: 100829639.
* Pinocembrin chalcone <=> Pinocembrin (R07990, EC 5.5.1.6). Catalysed by chalcone isomerase: 100839250, 100840048.
* Pinocembrin => Pinobanksin. Pinocembrin + 2-Oxoglutarate + Oxygen <=> Pinobanksin + Succinate + CO2 (R07993, EC 1.14.11.9). Catalysed by naringenin 3-dioxygenase: 100823527.
* Pinobanksin => Galangin. Pinobanksin + 2-Oxoglutarate + Oxygen <=> Galangin + Succinate + CO2 + H2O (R08082, EC 1.14.20.6). Catalysed by flavonol synthase: 100831956.
* Cinnamoyl-CoA => p-Coumaroyl-CoA. Cinnamoyl-CoA + [Reduced NADPH---hemoprotein reductase] + Oxygen <=> p-Coumaroyl-CoA + [Oxidized NADPH---hemoprotein reductase] + H2O (R08815, EC 1.14.14.91). Catalysed by trans-cinnamate 4-monooxygenase: 100832881, 100833073, 100839986.

[Modules complete in this genome]
* Flavanone biosynthesis, phenylalanine => naringenin (M00137)
